L-arginine biosynthesis in Pseudomonas kuykendallii

Class: Amino-acid biosynthesis. Proteins placed by automatic annotation (unreviewed entries).

Sub-pathway: N(2)-acetyl-L-ornithine from L-glutamate
Step 1 of 4: amino-acid N-acetyltransferase (EC 2.3.1.1). Genes: argA (SAMN05216287_0351, A0A1H2RGR6)
  L-glutamate + acetyl-CoA = N-acetyl-L-glutamate + CoA + H(+) [RHEA:24292]
Step 1 of 4: amino-acid N-acetyltransferase (EC 2.3.1.1); glutamate N-acetyltransferase (EC 2.3.1.35). Genes: argJ (SAMN05216287_2648, A0A1H3AB73)
  L-glutamate + acetyl-CoA = N-acetyl-L-glutamate + CoA + H(+) [RHEA:24292]
  N(2)-acetyl-L-ornithine + L-glutamate = N-acetyl-L-glutamate + L-ornithine [RHEA:15349]
Step 2 of 4: acetylglutamate kinase (EC 2.7.2.8). Genes: argB (SAMN05216287_4094, A0A2W5CNB1)
  N-acetyl-L-glutamate + ATP = N-acetyl-L-glutamyl 5-phosphate + ADP [RHEA:14629]
Step 3 of 4: N-acetyl-gamma-glutamyl-phosphate reductase (EC 1.2.1.38). Genes: argC (SAMN05216287_1909, A0A1H2XHP5)
  N-acetyl-L-glutamate 5-semialdehyde + phosphate + NADP(+) = N-acetyl-L-glutamyl 5-phosphate + NADPH + H(+) [RHEA:21588]
Step 4 of 4: acetylornithine transaminase (EC 2.6.1.11). Genes: argD (SAMN05216287_3156, A0A1H3C8L8)
  N(2)-acetyl-L-ornithine + 2-oxoglutarate = N-acetyl-L-glutamate 5-semialdehyde + L-glutamate [RHEA:18049]

Sub-pathway: carbamoyl phosphate from bicarbonate
Step 1 of 1: carbamoyl-phosphate synthase (glutamine-hydrolyzing) (EC 6.3.5.5). Genes: carA (SAMN05216287_0068, A0A1H2QK96)
  hydrogencarbonate + L-glutamine + 2 ATP + H2O = carbamoyl phosphate + L-glutamate + 2 ADP + phosphate + 2 H(+) [RHEA:18633]
  L-glutamine + H2O = L-glutamate + NH4(+) [RHEA:15889]
Step 1 of 1: carbamoyl-phosphate synthase (glutamine-hydrolyzing) (EC 6.3.5.5); carbamoyl-phosphate synthase (ammonia) (EC 6.3.4.16). Genes: carB (SAMN05216287_0066, A0A1H2QL81)
  hydrogencarbonate + L-glutamine + 2 ATP + H2O = carbamoyl phosphate + L-glutamate + 2 ADP + phosphate + 2 H(+) [RHEA:18633]
  hydrogencarbonate + NH4(+) + 2 ATP = carbamoyl phosphate + 2 ADP + phosphate + 2 H(+) [RHEA:18029]

Sub-pathway: L-arginine from L-ornithine and carbamoyl phosphate
Step 2 of 3: argininosuccinate synthase (EC 6.3.4.5). Genes: argG (SAMN05216287_2977, A0A1H3BUX4)
  L-citrulline + L-aspartate + ATP = 2-(N(omega)-L-arginino)succinate + AMP + diphosphate + H(+) [RHEA:10932]
Step 3 of 3: argininosuccinate lyase (EC 4.3.2.1). Genes: argH (SAMN05216287_0485, A0A1H2RXS3), argH (SAMN05216287_1480, A0A1H2WA59), SAMN05216287_4139 (A0A1H3FTD4)
  2-(N(omega)-L-arginino)succinate = fumarate + L-arginine [RHEA:24020]
